One subsystem of 2754695.3 (emmamglass/ProbioticsAndWomensHealth), a genome-scale metabolic model of Microvirga mediterraneensis: 21 reactions and 41 genes.
The model file names no subsystems; reactions are grouped by the subsystem or pathway that their identifiers have in BiGG, VMH, KEGG or MetaCyc, so a group may be only a fragment of its pathway.
Identifiers like mmes:MMSR116_04655 are KEGG genes, often of other species, which seem to stand in for this genome's matching genes.

- Pretyrosine + H+ → L-Phenylalanine + H2O + CO2 in the cytosol. L-Arogenate hydro-lyase (decarboxylating) (EC 4.2.1.51, 4.2.1.91), encoded by mmes:MMSR116_04655 or serj:SGUI_2974 or pmeg:FNZ07_33140 or abq:ABAZ39_06145 or ful:C4N20_13790 or mpri:MP3633_1170 or vff:VITFI_CDS2777 or moc:BB934_17510 or bra:BRADO3810 or azc:AZC_2410 or pol:Bpro_4214 or brn:D1F64_00710 or ncb:C0V82_24565.
- NAD + Pretyrosine → NADH + CO2 + L-Tyrosine in the cytosol. Arogenate dehydrogenase (EC 1.3.1.43, 1.3.1.79), encoded by moc:BB934_14520.
- D-Erythrose4-phosphate + H2O + Phosphoenolpyruvate → DAHP + Phosphate in the cytosol. Dahpsyn-Rxn.N (EC 2.5.1.54, 4.1.2.15), encoded by moc:BB934_04145.
- DAHP → 5-Dehydroquinate + Phosphate in the cytosol. 3-Dehydroquinate-Synthase-Rxn.D (EC 4.2.3.4), encoded by mea:Mex_1p1535.
- 5-Dehydroquinate ⇌ H2O + 3-Dehydroshikimate in the cytosol. 3-DEHYDROQUINATE-DEHYDRATASE-RXN (EC 4.2.1.10), encoded by moc:BB934_24970 or moc:BB934_01675 or bvv:BHK69_05715.
- 3-Dehydroshikimate → H2O + Protocatechuate in the cytosol. 3-Dehydroshikimate hydro-lyase (EC 4.2.1.118), encoded by bsau:DWV08_12140.
- NADP + Shikimate ⇌ NADPH + H+ + 3-Dehydroshikimate in the cytosol. Shikimate 5-Dehydrogenase (EC 1.1.1.25, 1.1.1.282), encoded by moc:BB934_12780 or ptp:RCA23_c30470 or maqu:Maq22A_c05910 or moc:BB934_24965.
- Shikimate + ATP ⇌ 3-phosphoshikimate + ADP + H+ in the cytosol. ATP:shikimate 3-phosphotransferase (EC 2.7.1.71), encoded by mea:Mex_1p1535 or moc:BB934_14480 or iva:Isova_1623.
- Phosphoenolpyruvate + 3-phosphoshikimate → Phosphate + 5-O--1-Carboxyvinyl-3-phosphoshikimate in the cytosol. 3-Phosphoshikimate 1-Carboxyvinyltransferase (EC 2.5.1.19), encoded by moc:BB934_17210.
- 5-O--1-Carboxyvinyl-3-phosphoshikimate → Chorismate + Phosphate in the cytosol. Chorismate Synthase (EC 4.2.3.5), encoded by moc:BB934_05525 or clap:NCTC11466_01257.
- L-Glutamine + Chorismate → Pyruvate + L-Glutamate + H+ + Anthranilate in the cytosol. ANS (EC 4.1.3.27), encoded by moc:BB934_27270 or sen:SACE_5354 or moc:BB934_27265.
- Anthranilate + PRPP → N-5-phosphoribosyl-anthranilate + PPi + H+ in the cytosol. ANPRT (EC 2.4.2.18), encoded by daa:AKL17_1428 or moc:BB934_27260 or sat:SYN_02590.
- N-5-phosphoribosyl-anthranilate ⇌ 1-(2-carboxyphenylamino)-1-deoxyribulose 5-phosphate in the cytosol. Pra Isomerase (EC 5.3.1.24), encoded by moc:BB934_11360.
- H+ + 1-(2-carboxyphenylamino)-1-deoxyribulose 5-phosphate → H2O + CO2 + Indoleglycerol phosphate in the cytosol. 1-(2-Carboxyphenylamino)-1-deoxy-D-ribulose-5-phosphate (EC 4.1.1.48), encoded by moc:BB934_27255.
- Indoleglycerol phosphate ⇌ indol + Glyceraldehyde3-phosphate in the cytosol. (1S,2R)-1-C-(Indol-3-Yl)Glycerol 3-Phosphate D-Glyceraldehyde-3-Phosphate-Lyase (EC 4.1.2.8, 4.2.1.20), encoded by moc:BB934_11350 or moc:BB934_11355.
- L-Serine + indol → L-Tryptophan + H2O in the cytosol. L-Serine hydro-lyase (adding indoleglycerol-phosphate) (EC 4.2.1.122, 4.2.1.20), encoded by moc:BB934_11350 or moc:BB934_11355.
- NH3 + Chorismate → H2O + Pyruvate + H+ + Anthranilate in the cytosol. Chorismate Pyruvate-Lyase (Amino-Accepting; Anthranilate-Forming) (EC 4.1.3.27), encoded by moc:BB934_27270 or sen:SACE_5354 or moc:BB934_27265.
- Chorismate → Prephenate in the cytosol. Chorismate Mutase (EC 5.4.99.5), encoded by brn:D1F64_00710.
- Prephenate + H+ → Phenylpyruvate + H2O + CO2 in the cytosol. Prephenate Dehydratase (EC 4.2.1.51, 4.2.1.91), encoded by mmes:MMSR116_04655 or serj:SGUI_2974 or pmeg:FNZ07_33140 or abq:ABAZ39_06145 or ful:C4N20_13790 or mpri:MP3633_1170 or vff:VITFI_CDS2777 or moc:BB934_17510 or bra:BRADO3810 or azc:AZC_2410 or pol:Bpro_4214 or brn:D1F64_00710 or ncb:C0V82_24565.
- NAD + Prephenate → NADH + CO2 + p-hydroxyphenylpyruvate in the cytosol. Prephenate Dehydrogenase (EC 1.3.1.12), encoded by moc:BB934_14520 or abac:LuPra_03726.
- Oxaloacetate + Pretyrosine ⇌ L-Aspartate + Prephenate in the cytosol. L-arogenate:2-oxoglutarate aminotransferase (EC 2.6.1.57, 2.6.1.78), encoded by moc:BB934_09140.

Genes: mmes:MMSR116_04655, serj:SGUI_2974, pmeg:FNZ07_33140, abq:ABAZ39_06145, ful:C4N20_13790, mpri:MP3633_1170, vff:VITFI_CDS2777, moc:BB934_17510, bra:BRADO3810, azc:AZC_2410, pol:Bpro_4214, brn:D1F64_00710, ncb:C0V82_24565, moc:BB934_14520, abac:LuPra_03726, bsau:DWV08_12140, moc:BB934_05525, clap:NCTC11466_01257, moc:BB934_04145, mea:Mex_1p1535, moc:BB934_14480, iva:Isova_1623, moc:BB934_12780, ptp:RCA23_c30470, maqu:Maq22A_c05910, moc:BB934_24965, moc:BB934_24970, moc:BB934_01675, bvv:BHK69_05715, moc:BB934_11350, moc:BB934_11355, daa:AKL17_1428, moc:BB934_27260, sat:SYN_02590, moc:BB934_11360, moc:BB934_17210, moc:BB934_27270, sen:SACE_5354, moc:BB934_27265, moc:BB934_27255, moc:BB934_09140

Subsystem: Phenylalanine, tyrosine and tryptophan biosynthesis